Mitochondrial fatty acid beta-oxidation in Notiomystis cincta

Class: Lipid metabolism. Proteins placed by automatic annotation (unreviewed entries).

Member: long-chain-acyl-CoA dehydrogenase (EC 1.3.8.8). Genes: Acadl (NOTCIN_R00183, A0A7K6V8T5)
  hexanoyl-CoA + oxidized [electron-transfer flavoprotein] + H(+) = (2E)-hexenoyl-CoA + reduced [electron-transfer flavoprotein] [RHEA:43464]
  oxidized [electron-transfer flavoprotein] + hexadecanoyl-CoA + H(+) = (2E)-hexadecenoyl-CoA + reduced [electron-transfer flavoprotein] [RHEA:43448]
  tetradecanoyl-CoA + oxidized [electron-transfer flavoprotein] + H(+) = (2E)-tetradecenoyl-CoA + reduced [electron-transfer flavoprotein] [RHEA:47316]
  dodecanoyl-CoA + oxidized [electron-transfer flavoprotein] + H(+) = (2E)-dodecenoyl-CoA + reduced [electron-transfer flavoprotein] [RHEA:47296]
  decanoyl-CoA + oxidized [electron-transfer flavoprotein] + H(+) = (2E)-decenoyl-CoA + reduced [electron-transfer flavoprotein] [RHEA:48176]
  octanoyl-CoA + oxidized [electron-transfer flavoprotein] + H(+) = (2E)-octenoyl-CoA + reduced [electron-transfer flavoprotein] [RHEA:48180]
  a long-chain 2,3-saturated fatty acyl-CoA + oxidized [electron-transfer flavoprotein] + H(+) = a long-chain (2E)-enoyl-CoA + reduced [electron-transfer flavoprotein] [RHEA:17721]
  octadecanoyl-CoA + oxidized [electron-transfer flavoprotein] + H(+) = (2E)-octadecenoyl-CoA + reduced [electron-transfer flavoprotein] [RHEA:47240]
  eicosanoyl-CoA + oxidized [electron-transfer flavoprotein] + H(+) = (2E)-eicosenoyl-CoA + reduced [electron-transfer flavoprotein] [RHEA:47236]
  oxidized [electron-transfer flavoprotein] + (9Z)-octadecenoyl-CoA + H(+) = (2E,9Z)-octadecadienoyl-CoA + reduced [electron-transfer flavoprotein] [RHEA:47300]
  docosanoyl-CoA + oxidized [electron-transfer flavoprotein] + H(+) = (2E)-docosenoyl-CoA + reduced [electron-transfer flavoprotein] [RHEA:47228]
  (5Z)-tetradecenoyl-CoA + oxidized [electron-transfer flavoprotein] + H(+) = (2E,5Z)-tetradecadienoyl-CoA + reduced [electron-transfer flavoprotein] [RHEA:47448]
  tetracosanoyl-CoA + oxidized [electron-transfer flavoprotein] + H(+) = (2E)-tetracosenoyl-CoA + reduced [electron-transfer flavoprotein] [RHEA:47232]
